Styrene degradation - Chryseobacterium sp. StRB126
KEGG pathway chz00643
Organism: Chryseobacterium sp. StRB126 (Prokaryotes > Bacteria > Bacteroidota > Chryseobacterium)
The steps and any description are KEGG's general ones. This genome's genes are matched to them by orthology.
Class: Metabolism > Xenobiotics biodegradation and metabolism

## Reactions
- Homogentisate => 4-Maleylacetoacetate. Homogentisate + Oxygen <=> 4-Maleylacetoacetate (R02519, EC 1.13.11.5). Catalysed by homogentisate 1,2-dioxygenase: CHSO_1209.
- 4-Fumarylacetoacetate => Fumarate + Acetoacetate. Acetoacetate + Fumarate <=> 4-Fumarylacetoacetate + H2O (R01364, EC 3.7.1.2). Catalysed by fumarylacetoacetase: CHSO_1203.
